AGORA2 Acidovorax caeni R 24608: Glycolysis/gluconeogenesis
Organism: Acidovorax caeni R 24608
24 reactions and 34 genes.

1. alcohol dehydrogenase (ethanol) (ALCD2x), EC 1.1.1.1, 1.1.1.71
   Ethanol + NAD+ ⇌ Acetaldehyde + H+ + NADH  (cytosol)
   Genes: BN2503_RS13190 or BN2503_RS10275

2. Aldehyde Dehydrogenase (Acetaldehyde, NAD) (ALDD2x), EC 1.2.1.3, 1.2.1.5
   Acetaldehyde + H2O + NAD+ → Acetate + 2 H+ + NADH  (cytosol)
   Genes: BN2503_RS18465 or BN2503_RS03525 or BN2503_RS01310 or BN2503_RS18665

3. Acetyl Coenzyme A Synthetase (ACS), EC 6.2.1.1
   Acetate + ATP + CoA → Acetyl-CoA + AMP + Diphosphate  (cytosol)
   Genes: BN2503_RS13075

4. pyruvate dehydrogenase (dihydrolipoamide) reversible (PDHbr), EC 2.3.1.12
   S-Acetyldihydrolipoamide + CoA ⇌ Acetyl-CoA + dihydrolipoamide  (cytosol)
   Genes: BN2503_RS02515 or BN2503_RS17110

5. pyruvate dehydrogenase (dihydrolipoamide dehydrogenase) (PDHc), EC 1.8.1.4
   dihydrolipoamide + NAD+ → H+ + lipoamide + NADH  (cytosol)
   Genes: BN2503_RS15385 or BN2503_RS03815 or (BN2503_RS19085 or BN2503_RS17105 or BN2503_RS18995)

6. aldehyde dehydrogenase D glyceraldehyde NAD (ALDD8x)
   D-Glyceraldehyde + H2O + NAD+ → D-glycerate + 2 H+ + NADH  (cytosol)
   Genes: BN2503_RS18665 or BN2503_RS18465 or BN2503_RS03525 or BN2503_RS01310

7. Enolase (ENO), EC 4.2.1.11
   D-Glycerate 2-phosphate ⇌ H2O + Phosphoenolpyruvate  (cytosol)
   Genes: BN2503_RS02110

8. Pyruvate Kinase (PYK), EC 2.7.1.40
   ADP + H+ + Phosphoenolpyruvate → ATP + Pyruvate  (cytosol)
   Genes: BN2503_RS03235

9. L-Lactate Dehydrogenase (LDH_L), EC 1.1.1.27
   L-lactate + NAD+ ⇌ H+ + NADH + Pyruvate  (cytosol)
   Genes: BN2503_RS08720 or BN2503_RS10025 or BN2503_RS11200 or BN2503_RS08065

10. phosphoenolpyruvate synthase (PPS), EC 2.7.9.2
   ATP + H2O + Pyruvate → AMP + 2 H+ + Phosphoenolpyruvate + phosphate  (cytosol)
   Genes: BN2503_RS03000 or BN2503_RS09385

11. Phosphoenolpyruvate Carboxykinase (GTP) (PEPCK), EC 4.1.1.32
   GTP + Oxaloacetate → CO2 + GDP + Phosphoenolpyruvate  (cytosol)
   Genes: BN2503_RS15760

12. Phosphofructokinase (PFK_2), EC 2.7.1.11
   ATP + D-Tagatose 6-phosphate → ADP + H+ + D-Tagatose 1,6-biphosphate  (cytosol)
   Genes: BN2503_RS11780

13. Phosphoglycerate Mutase (PGM), EC 5.4.2.1, 5.4.2.11, 5.4.2.12
   D-Glycerate 2-phosphate ⇌ 3-Phospho-D-glycerate  (cytosol)
   Genes: BN2503_RS08885 or BN2503_RS04670

14. Phosphoglycerate Kinase (PGK), EC 2.7.2.3
   3-Phospho-D-glycerate + ATP ⇌ 3-Phospho-D-glyceroyl phosphate + ADP  (cytosol)
   Genes: BN2503_RS02855

15. Acylphosphatase (ACYP), EC 3.6.1.7
   3-Phospho-D-glyceroyl phosphate + H2O → 3-Phospho-D-glycerate + H+ + phosphate  (cytosol)
   Genes: BN2503_RS12430

16. Glyceraldehyde-3-Phosphate Dehydrogenase (GAPD), EC 1.2.1.12, 1.2.1.59
   Glyceraldehyde 3-phosphate + NAD+ + phosphate ⇌ 3-Phospho-D-glyceroyl phosphate + H+ + NADH  (cytosol)
   Genes: BN2503_RS03210

17. Phosphoglucomutase (PGMT), EC 5.4.2.2, 5.4.2.5, 5.4.2.8
   D-Glucose 1-phosphate ⇌ D-Glucose 6-phosphate  (cytosol)
   Genes: BN2503_RS11750

18. alpha-D-Glucose 6-phosphate ketol-isomerase (G6PI), EC 5.3.1.9
   D-Glucose 6-phosphate ⇌ beta-D-glucose 6-phosphate  (cytosol)
   Genes: BN2503_RS12650

19. beta-D-Glucose 6-phosphate ketol-isomerase (G6PI3), EC 5.3.1.9
   beta-D-glucose 6-phosphate ⇌ D-Fructose 6-phosphate  (cytosol)
   Genes: BN2503_RS12650

20. Phosphofructokinase (PFK), EC 2.7.1.11
   ATP + D-Fructose 6-phosphate → ADP + D-Fructose 1,6-bisphosphate + H+  (cytosol)
   Genes: BN2503_RS11780

21. Fructose-Bisphosphate Aldolase (FBA), EC 4.1.2.13
   D-Fructose 1,6-bisphosphate ⇌ Dihydroxyacetone phosphate + Glyceraldehyde 3-phosphate  (cytosol)
   Genes: BN2503_RS03240

22. Triose-Phosphate Isomerase (TPI), EC 5.3.1.1
   Dihydroxyacetone phosphate ⇌ Glyceraldehyde 3-phosphate  (cytosol)
   Genes: BN2503_RS01175

23. Fructose-Bisphosphatase (FBP), EC 3.1.3.11
   D-Fructose 1,6-bisphosphate + H2O → D-Fructose 6-phosphate + phosphate  (cytosol)
   Genes: BN2503_RS10195

24. Glucose-6-Phosphate Isomerase (PGI), EC 5.3.1.9
   D-Glucose 6-phosphate ⇌ D-Fructose 6-phosphate  (cytosol)
   Genes: BN2503_RS12650

Genes: BN2503_RS13075, BN2503_RS12430, BN2503_RS13190, BN2503_RS10275, BN2503_RS18465, BN2503_RS03525, BN2503_RS01310, BN2503_RS18665, BN2503_RS02110, BN2503_RS03240, BN2503_RS10195, BN2503_RS12650, BN2503_RS03210, BN2503_RS08720, BN2503_RS10025, BN2503_RS11200, BN2503_RS08065, BN2503_RS02515, BN2503_RS17110, BN2503_RS15385, BN2503_RS03815, BN2503_RS19085, BN2503_RS17105, BN2503_RS18995, BN2503_RS15760, BN2503_RS11780, BN2503_RS02855, BN2503_RS08885, BN2503_RS04670, BN2503_RS11750, BN2503_RS03000, BN2503_RS09385, BN2503_RS03235, BN2503_RS01175